Organism: Musa acuminata
Source: MapMan bin assignment (PLAZA 5.0)

Ubiquitin protein ligase (2):
Ma06_g10010 Ma06_g17610

Protein factor (8):
Ma01_g05920, Ma02_g09620, Ma02_g23640, Ma06_g07990, Ma06_g13150, Ma06_g21890, Ma09_g01380, Ma11_g08910

Regulatory protein factor (4):
Ma01_g23150, Ma02_g22370, Ma06_g14580, Ma08_g07710

Transcription factor (6):
Ma10_g16450, Ma08_g31390, Ma01_g15900, Ma09_g02320, Ma04_g17020, Ma09_g20690

Transcription factor (3):
Ma08_g09130, Ma11_g18500, Ma05_g23910

Protein factor (5):
Ma09_g21890, Ma08_g31960, Ma04_g13780, Ma03_g05940, Ma09_g13920

MapMan bin: External stimuli response > gravity > sensing and signalling
Identifier: 26.3.1
Parent bin: External stimuli response > gravity
Child terms with annotated genes: External stimuli response > gravity > sensing and signalling > ubiquitin protein ligase (SGR9) (2); External stimuli response > gravity > sensing and signalling > signalling protein factor (LAZY) (8); External stimuli response > gravity > sensing and signalling > regulatory protein factor (RLD) (4); External stimuli response > gravity > sensing and signalling > transcription factor (SHR) (6); External stimuli response > gravity > sensing and signalling > transcription factor (SCR) (3); External stimuli response > gravity > sensing and signalling > signalling protein factor (ARG1) (5)
